Hydrogen sulfide biosynthesis in Sphingopyxis fribergensis

Class: Sulfur metabolism. Proteins placed by automatic annotation (unreviewed entries).

Sub-pathway: sulfite from sulfate
Step 1 of 3: sulfate adenylyltransferase (EC 2.7.7.4). Genes: cysD (SKP52_10250, A0A0A7PFR1)
  sulfate + ATP + H(+) = adenosine 5'-phosphosulfate + diphosphate [RHEA:18133]
Step 1 of 3: sulfate adenylyltransferase (EC 2.7.7.4); adenylyl-sulfate kinase (EC 2.7.1.25). Genes: nodQ (SKP52_10245, A0A0A7PG21)
  sulfate + ATP + H(+) = adenosine 5'-phosphosulfate + diphosphate [RHEA:18133]
  adenosine 5'-phosphosulfate + ATP = 3'-phosphoadenylyl sulfate + ADP + H(+) [RHEA:24152]
